# RNA biosynthesis > RNA polymerase II-dependent transcription > RNA polymerase-II phosphorylation/dephosphorylation

Organism: Marchantia polymorpha
Source: MapMan bin assignment (MapMan store resource 538)

RNA biosynthesis > RNA polymerase II-dependent transcription > RNA polymerase-II phosphorylation/dephosphorylation > CTDK-I protein kinase complex (3):
- mapoly0007s0068
- mapoly0027s0185
- mapoly0124s0024

RNA biosynthesis > RNA polymerase II-dependent transcription > RNA polymerase-II phosphorylation/dephosphorylation > group-I phosphatase (1):
- mapoly0125s0035

RNA biosynthesis > RNA polymerase II-dependent transcription > RNA polymerase-II phosphorylation/dephosphorylation > group-II phosphatase (1):
mapoly0036s0035

RNA biosynthesis > RNA polymerase II-dependent transcription > RNA polymerase-II phosphorylation/dephosphorylation > group-III phosphatase (2):
mapoly0046s0042, mapoly0224s0008

Identifier: 15.3.2
Parent bin: RNA biosynthesis > RNA polymerase II-dependent transcription
Child terms with annotated genes: RNA biosynthesis > RNA polymerase II-dependent transcription > RNA polymerase-II phosphorylation/dephosphorylation > CTDK-I protein kinase complex (3); RNA biosynthesis > RNA polymerase II-dependent transcription > RNA polymerase-II phosphorylation/dephosphorylation > group-I phosphatase (1); RNA biosynthesis > RNA polymerase II-dependent transcription > RNA polymerase-II phosphorylation/dephosphorylation > group-II phosphatase (1); RNA biosynthesis > RNA polymerase II-dependent transcription > RNA polymerase-II phosphorylation/dephosphorylation > group-III phosphatase (2)
